L-homocysteine biosynthesis in Pampusana beccarii

Class: Amino-acid biosynthesis. Proteins placed by automatic annotation (unreviewed entries).

Sub-pathway: L-homocysteine from S-adenosyl-L-homocysteine
Step 1 of 1: adenosylhomocysteinase (EC 3.13.2.1). Genes: Ahcya (ALOBEC_R02823, A0A7L4F7N8), Ahcyl1 (ALOBEC_R05098, A0A7L4G4G6), Ahcyl2 (ALOBEC_R04984, A0A7L4G9V9)
  S-adenosyl-L-homocysteine + H2O = L-homocysteine + adenosine [RHEA:21708]
